One carbon pool by folate in unclassified Veillonellaceae (metagenomic species pangenome msp_1065)
Subsystem of Gut microbiome atlas model msp_1065, a genome-scale metabolic model of unclassified Veillonellaceae (metagenomic species pangenome msp_1065). It holds 17 reactions.
The model file names no subsystems; reactions are grouped by the subsystem or pathway that their identifiers have in BiGG, VMH, KEGG or MetaCyc, so a group may be only a fragment of its pathway.

- NADH + H+ + Dihydrofolate -> NAD + Tetrahydrofolate in the cytosol. 5,6,7,8-Tetrahydrofolate:NAD+ oxidoreductase (EC 1.5.1.3), no gene assigned.
- ATP + Formate + Tetrahydrofolate -> ADP + Phosphate + 10-Formyltetrahydrofolate in the cytosol. Formate:tetrahydrofolate ligase (ADP-forming) (EC 3.5.4.9, 6.3.4.3), no gene assigned.
- H2O + 5-10-Methenyltetrahydrofolate <-> H+ + 10-Formyltetrahydrofolate in the cytosol. 5,10-Methenyltetrahydrofolate 5-hydrolase(decyclizing) (EC 3.5.4.9, 6.3.4.3), no gene assigned.
- 10-Formyltetrahydrofolate + L-Methionyl-tRNA -> H+ + Tetrahydrofolate + N-Formylmethionyl-tRNA in the cytosol. 10-Formyltetrahydrofolate:L-methionyl-tRNA N-formyltransferase (EC 2.1.2.9), no gene assigned.
- 2 NADP + Tetrahydrofolate -> 2 NADPH + 2 H+ + Folate in the cytosol. dihydrofolate reductase (EC 1.5.1.3), no gene assigned.
- 2 NAD + Tetrahydrofolate <-> 2 NADH + 2 H+ + Folate in the cytosol. 5,6,7,8-Tetrahydrofolate:NAD+ oxidoreductase (EC 1.5.1.3), no gene assigned.
- NADPH + H+ + Dihydrofolate -> NADP + Tetrahydrofolate in the cytosol. 5,6,7,8-Tetrahydrofolate:NADP+ oxidoreductase (EC 1.5.1.3), no gene assigned.
- NADP + 5-10-Methylenetetrahydrofolate <-> NADPH + 5-10-Methenyltetrahydrofolate in the cytosol. 5,10-methylenetetrahydrofolate:NADP+ oxidoreductase (EC 1.5.1.5), no gene assigned.
- H2O + 5-10-Methenyltetrahydrofolate <-> H+ + 5-Formyltetrahydrofolate in the cytosol. S-Aminomethyldihydrolipoylprotein:(6S)-tetrahydrofolate (EC 2.1.2.10), no gene assigned.
- ATP + 5-Formyltetrahydrofolate -> ADP + Phosphate + 5-10-Methenyltetrahydrofolate in the cytosol. 5-Formyltetrahydrofolate cyclo-ligase (ADP-forming) (EC 6.3.3.2), no gene assigned.
- H2O + 5-10-Methenyltetrahydrofolate + GAR -> 2 H+ + Tetrahydrofolate + N-Formyl-GAR in the cytosol. rxn03005 (EC 2.1.2.2), no gene assigned.
- L-Glutamate + 5-Formyltetrahydrofolate -> H+ + Tetrahydrofolate + N-Formyl-L-glutamate in the cytosol. 5-Formyltetrahydrofolate:L-glutamate N-formiminotransferase (EC 2.1.2.5), no gene assigned.
- NADPH + H+ + 5-10-Methylenetetrahydrofolate -> NADP + 5-Methyltetrahydrofolate in the cytosol. 5-methyltetrahydrofolate:NADP+ oxidoreductase (EC 1.5.1.20, 1.7.99.5), no gene assigned.
- NAD + Dihydrofolate -> NADH + H+ + Folate in the cytosol. Dihydrofolate:NAD+ oxidoreductase (EC 1.5.1.3), no gene assigned.
- NADP + Dihydrofolate -> NADPH + H+ + Folate in the cytosol. Dihydrofolate:NADP+ oxidoreductase (EC 1.5.1.3), no gene assigned.
- 2 H+ + 5-Formiminotetrahydrofolate -> NH3 + 5-10-Methenyltetrahydrofolate in the cytosol. 5-Formiminotetrahydrofolate ammonia-lyase (cyclizing) (EC 4.3.1.4), no gene assigned.
- NADH + H+ + 5-10-Methylenetetrahydrofolate -> NAD + 5-Methyltetrahydrofolate in the cytosol. 5-methyltetrahydrofolate:NAD+ oxidoreductase (EC 1.5.1.20), no gene assigned.